Organism: Homo sapiens

Components:
DDX39A (ATP-dependent RNA helicase DDX39A, UniProt O00148)
FXR1 (RNA-binding protein FXR1, UniProt P51114)
DDX39B (Spliceosome RNA helicase DDX39B, UniProt Q13838)
RSPO1 (R-spondin-1, UniProt Q2MKA7)
NCBP3 (Nuclear cap-binding protein subunit 3, UniProt Q53F19)
THOC7 (THO complex subunit 7, UniProt Q6I9Y2)
ALKBH5 (RNA demethylase ALKBH5, UniProt Q6P6C2)
ALYREF (THO complex subunit 4, UniProt Q86V81)
THOC6 (THO complex subunit 6, UniProt Q86W42)
THOC3 (THO complex subunit 3, UniProt Q96J01)
FYTTD1 (UAP56-interacting factor, UniProt Q96QD9)
POLDIP3 (Polymerase delta-interacting protein 3, UniProt Q9BY77)
CHTOP (Chromatin target of PRMT1 protein, UniProt Q9Y3Y2)

hu.MAP: huMAP3_06628.1
Evidence: machine learning method evidence used in automatic assertion (ECO:0008004)

Complex: Predicted complex ALKBH5-ALYREF-CHTOP-DDX39A and others
Complex Portal accession: CPX-21984